Organism: Lolium perenne
Source: MapMan bin assignment (PLAZA 5.0)

Biosynthesis (10):
V3.Lp_chr2_0G6582, V3.Lp_chr6_0G14442, V3.Lp_chr5_0G15014, V3.Lp_chr7_0.1G2920, V3.Lp_chr7_0.1G9958, V3.Lp_chr3_0G2068, V3.Lp_chr6_0G14898, V3.Lp_chr7_0.1G3210, V3.Lp_chr4_0G25614, V3.Lp_chr4_0G21256

Modification and degradation (35):
V3.Lp_chr1_0G15598, V3.Lp_chr1_0G16486, V3.Lp_chr1_0G17650, V3.Lp_chr1_0G684, V3.Lp_chr2_0G14686, V3.Lp_chr2_0G17748, V3.Lp_chr2_0G17750, V3.Lp_chr2_0G18274, V3.Lp_chr2_0G22520, V3.Lp_chr2_0G3618, V3.Lp_chr3_0G12718, V3.Lp_chr3_0G14648, V3.Lp_chr3_0G15346, V3.Lp_chr3_0G21064, V3.Lp_chr4_0G10228, V3.Lp_chr4_0G10238, V3.Lp_chr4_0G12934, V3.Lp_chr4_0G12988, V3.Lp_chr4_0G13058, V3.Lp_chr4_0G13648, V3.Lp_chr4_0G13854, V3.Lp_chr4_0G13878, V3.Lp_chr4_0G21592, V3.Lp_chr4_0G22938, V3.Lp_chr4_0G23046,
V3.Lp_chr4_0G25716, V3.Lp_chr5_0G5634, V3.Lp_chr5_0G7798, V3.Lp_chr5_0G8352, V3.Lp_chr6_0G12158, V3.Lp_chr6_0G16154, V3.Lp_chr6_0G16216, V3.Lp_chr6_0G6954, V3.Lp_chr6_0G9156, V3.Lp_chr7_0.1G9260

MapMan bin: Cell wall organisation > pectin > rhamnogalacturonan I
Identifier: 21.3.2
Parent bin: Cell wall organisation > pectin
Child terms with annotated genes: Cell wall organisation > pectin > rhamnogalacturonan I > biosynthesis (10); Cell wall organisation > pectin > rhamnogalacturonan I > modification and degradation (35)
